Organism: Enterovirga rhinocerotis. Proteins placed by automatic annotation (unreviewed entries).

Sub-pathway: protoheme from protoporphyrin-IX
Step 1 of 1: protoporphyrin ferrochelatase (EC 4.98.1.1); coproporphyrin ferrochelatase (EC 4.99.1.9). Genes: hemH (EV668_2997, A0A4R7BZG0)
  heme b + 2 H(+) = protoporphyrin IX + Fe(2+) [RHEA:22584]
  Fe-coproporphyrin III + 2 H(+) = coproporphyrin III + Fe(2+) [RHEA:49572]

Pathway: protoheme biosynthesis (porphyrin-containing compound metabolism) in Enterovirga rhinocerotis.
